Glycine, serine and threonine metabolism in Sphaerochaeta sp. Phil3 (metagenomic species pangenome msp_1169c)
Subsystem of Gut microbiome atlas model msp_1169c, a genome-scale metabolic model of Sphaerochaeta sp. Phil3 (metagenomic species pangenome msp_1169c). It holds 17 reactions.
The model file names no subsystems; reactions are grouped by the subsystem or pathway that their identifiers have in BiGG, VMH, KEGG or MetaCyc, so a group may be only a fragment of its pathway.

1. ATP:L-aspartate 4-phosphotransferase (rxn00337), EC 2.7.2.4
   ATP + L-Aspartate + H+ <=> ADP + 4-Phospho-L-aspartate  (cytosol)

2. L-Aspartate-4-semialdehyde:NADP+ oxidoreductase (phosphorylating) (rxn01643), EC 1.2.1.11
   NADP + Phosphate + L-Aspartate4-semialdehyde <=> NADPH + 4-Phospho-L-aspartate  (cytosol)

3. L-O-Phosphoserine phosphohydrolase (rxn00420), EC 3.1.3.3
   H2O + phosphoserine => Phosphate + L-Serine + H+  (cytosol)

4. L-serine ammonia-lyase (rxn00165), EC 4.2.1.13, 4.3.1.15, 4.3.1.17, 4.3.1.19
   L-Serine => NH3 + Pyruvate  (cytosol)

5. 5,10-Methylenetetrahydrofolate:glycine hydroxymethyltransferase (rxn00692), EC 2.1.2.1
   H2O + Glycine + 5-10-Methylenetetrahydrofolate <=> L-Serine + Tetrahydrofolate  (cytosol)

6. L-Serine hydro-lyase (adding homocysteine) (rxn05909), EC 4.2.1.22
   L-Serine + H2S => H2O + L-Cysteine  (cytosol)

7. L-Cystathionine Lysteine-lyase (deaminating) (rxn00742), EC 4.4.1.1
   H2O + Cystathionine <=> NH3 + L-Cysteine + 2-Oxobutyrate  (cytosol)

8. S-aminomethyldihydrolipoylprotein:(6S)-tetrahydrofolate (rxn06600), EC 2.1.2.10
   Tetrahydrofolate + S-Aminomethyldihydrolipoylprotein <=> NH3 + 5-10-Methylenetetrahydrofolate + Dihydrolipolprotein  (cytosol)

9. dihydrolipoylprotein:NAD+ oxidoreductase (rxn06493), EC 1.8.1.4
   NAD + Dihydrolipolprotein <=> NADH + H+ + Lipoylprotein  (cytosol)

10. glycine:lipoylprotein oxidoreductase (decarboxylating and (rxn06377), EC 1.4.4.2
   Glycine + H+ + Lipoylprotein => CO2 + S-Aminomethyldihydrolipoylprotein  (cytosol)

11. L-Threonine:NAD+ oxidoreductase (rxn01068), EC 1.1.1.103
   NADH + H+ + L-2-Amino-acetoacetate => NAD + L-Threonine  (cytosol)

12. ATP:L-homoserine O-phosphotransferase (rxn01300), EC 2.7.1.39
   ATP + L-Homoserine => ADP + O-Phospho-L-homoserine  (cytosol)

13. O-Phospho-L-homoserine phospho-lyase (adding water) (rxn01069), EC 4.2.3.1, 4.2.99.2
   H2O + O-Phospho-L-homoserine => Phosphate + H+ + L-Threonine  (cytosol)

14. 3-Phosphoserine:2-oxoglutarate aminotransferase (rxn02914), EC 2.6.1.52
   2-Oxoglutarate + phosphoserine <=> L-Glutamate + 3-Phosphonooxypyruvate  (cytosol)

15. 3-Phospho-D-glycerate:NAD+ 2-oxidoreductase (rxn01101), EC 1.1.1.95
   NADH + H+ + 3-Phosphonooxypyruvate => NAD + 3-Phosphoglycerate  (cytosol)

16. L-Allothreonine acetaldehyde-lyase (rxn04142), EC 4.1.2.5
   L-Allothreonine => Glycine + Acetaldehyde  (cytosol)

17. L-Threonine acetaldehyde-lyase (rxn00541), EC 4.1.2.5
   Glycine + Acetaldehyde => L-Threonine  (cytosol)